Glycine, serine and threonine metabolism in Candidatus Nitrosopumilus koreensis AR1
Subsystem of Path2Models BMID000000142260, a genome-scale metabolic model of Candidatus Nitrosopumilus koreensis AR1. It holds 21 reactions and 22 genes.
The model assigns no subsystems; reactions are grouped by the KEGG pathway of their KEGG reaction, so a group may be only a fragment of its pathway. Arrows are two-way because the pipeline did not curate directions.

- 2-oxoglutarate + ectoine zwitterion + dioxygen <=> 5-hydroxyectoine + CO(2) + succinate(2-) in the intracellular. R08050 (EC 1.14.11.-), encoded by thpD.
- H2O + ectoine zwitterion <=> N(4)-acetyl-L-2,4-diaminobutyric acid zwitterion in the intracellular. Ectoine hydro-lyase (EC 4.2.1.108), encoded by NKOR_RS05990.
- H(+) + CoA + N(4)-acetyl-L-2,4-diaminobutyric acid zwitterion <=> acetyl-CoA(4-) + L-2,4-diazaniumylbutyrate in the intracellular. L-2,4-diaminobutyrate acetyltransferase (EC 2.3.1.178), encoded by ectA.
- 2-oxoglutarate + L-2,4-diazaniumylbutyrate <=> L-aspartate 4-semialdehyde + L-glutamate in the intracellular. L-2,4-diaminobutyrate:2-oxoglutarate 4-aminotransferase (EC 2.6.1.-, 2.6.1.76), encoded by ectB.
- H(+) + 4-phosphonato-L-aspartic acid(2-) + NADPH <=> L-aspartate 4-semialdehyde + NADP(+) + phosphate in the intracellular. L-Aspartate-4-semialdehyde:NADP+ oxidoreductase (phosphorylating) (EC 1.2.1.11), encoded by asd.
- H(+) + NADH(2-) + L-aspartate 4-semialdehyde <=> L-homoserine zwitterion + NAD(+) in the intracellular. L-Homoserine:NAD+ oxidoreductase (EC 1.1.1.3), encoded by NKOR_RS03570.
- H(+) + O-phosphonato-L-homoserine(2-) + ADP <=> ATP + L-homoserine zwitterion in the intracellular. ATP:L-homoserine O-phosphotransferase (EC 2.7.1.39), encoded by NKOR_RS09720.
- H(+) + L-aspartate 4-semialdehyde + NADPH <=> L-homoserine zwitterion + NADP(+) in the intracellular. L-homoserine:NADP+ oxidoreductase (EC 1.1.1.3), encoded by NKOR_RS03570.
- H(+) + NADH(2-) + 3-phospho-hydroxypyruvate <=> 3-phospho-D-glycerate + NAD(+) in the intracellular. 3-Phospho-D-glycerate:NAD+ 2-oxidoreductase (EC 1.1.1.95), encoded by NKOR_RS07135.
- 3-phospho-D-glycerate <=> 2-phospho-D-glycerate in the intracellular. 2-Phospho-D-glycerate 2,3-phosphomutase (EC 5.4.2.1, 5.4.2.4), encoded by NKOR_RS00700 or NKOR_RS02760.
- H(+) + CoA + L-2-amino-3-oxobutanoate <=> acetyl-CoA(4-) + glycine in the intracellular. Acetyl-CoA:glycine C-acetyltransferase (EC 2.3.1.29, 2.3.1.37), encoded by NKOR_RS04450.
- (6R)-5,10-methylenetetrahydrofolate + H2O + glycine <=> L-serine + (6S)-5,6,7,8-tetrahydrofolate in the intracellular. 5,10-Methylenetetrahydrofolate:glycine hydroxymethyltransferase (EC 2.1.2.1), encoded by NKOR_RS09475.
- H2O + O-phospho-L-serine <=> L-serine + phosphate in the intracellular. O-phospho-L-serine phosphohydrolase (EC 3.1.3.2, 3.1.3.26, 3.1.3.3, 3.1.3.8), encoded by serB.
- NH4(+) + pyruvate <=> L-serine in the intracellular. L-serine ammonia-lyase (EC 4.2.1.13, 4.3.1.15, 4.3.1.17, 4.3.1.19), encoded by ilvA.
- H2O + D-glyceraldehyde 3-phosphate + L-tryptophan zwitterion <=> L-serine + (1S,2R)-1-C-(indol-3-yl)glycerol 3-phosphate(2-) in the intracellular. L-serine hydro-lyase [adding 1-C-(indol-3-yl)glycerol 3-phosphate; L-tryptophan and glyceraldehyde-3-phosphate-forming] (EC 4.2.1.20), encoded by trpB or trpA.
- L-serine + glyoxylate <=> glycine + 3-hydroxypyruvate in the intracellular. L-Serine:glyoxylate aminotransferase (EC 2.6.1.45), encoded by NKOR_RS09475.
- NH4(+) + dihydrolipoylprotein + (6R)-5,10-methylenetetrahydrofolate <=> (6S)-5,6,7,8-tetrahydrofolate + S(8)-aminomethyldihydrolipoylprotein in the intracellular. S-aminomethyldihydrolipoylprotein:(6S)-tetrahydrofolate aminomethyltransferase (ammonia-forming) (EC 2.1.2.10), encoded by NKOR_RS09475.
- ATP + L-aspartate(1-) <=> 4-phosphonato-L-aspartic acid(2-) + ADP in the intracellular. ATP:L-aspartate 4-phosphotransferase (EC 2.7.2.4), encoded by NKOR_RS00770 or NKOR_RS09265.
- NH4(+) + 2-oxobutanoate <=> L-threonine zwitterion in the intracellular. L-threonine ammonia-lyase (2-oxobutanoate-forming) (EC 4.3.1.19), encoded by ilvA.
- O-phosphonato-L-homoserine(2-) + H2O <=> L-threonine zwitterion + phosphate in the intracellular. O-phospho-L-homoserine phosphate-lyase (adding water;L-threonine-forming) (EC 4.2.3.1, 4.2.99.2), encoded by NKOR_RS04555 or thrC.
- homocysteine zwitterion + betaine <=> N,N-dimethylglycine zwitterion + L-methionine zwitterion in the intracellular. Trimethylaminoacetate:L-homosysteine S-methyltransferase (EC 2.1.1.5), encoded by NKOR_RS07180 or NKOR_RS07185.